3',5'-cyclic AMP degradation in Aphis glycines

Class: Purine metabolism. Proteins placed by automatic annotation (unreviewed entries).

Other members. Genes: AGLY_008092 (A0A6G0TN44)
